Organism: Chlamydomonas reinhardtii
Source: ChlamyCyc 9.0 (computationally predicted pathway/genome database)

Reaction steps:
1. geranyl diphosphate + isopentenyl diphosphate => (2E,6E)-farnesyl diphosphate + diphosphate (EC 2.5.1.10)
   enzyme: farnesyl diphosphate synthase, encoded by Cre03.g207700; evidence: computational
2. (2E,6E)-farnesyl diphosphate + isopentenyl diphosphate => 2-cis,6-trans,10-trans-geranylgeranyl diphosphate + diphosphate (EC 2.5.1)
   no enzyme is linked to this step in the database
3. a di-trans, poly-cis-polyisoprenyl diphosphate + isopentenyl diphosphate => diphosphate + a di-trans, poly-cis-polyisoprenyl diphosphate (EC 2.5.1)
   no enzyme is linked to this step in the database
   follows step 1
4. an all-trans-polyisoprenyl diphosphate + isopentenyl diphosphate => an all-trans-polyisoprenyl diphosphate + diphosphate (EC 2.5.1)
   enzyme: Cre13.g565650, encoded by Cre13.g565650; evidence: computational
   follows step 1

Genes (2): Cre03.g207700, Cre13.g565650

This is the pathway polyisoprenoid biosynthesis

Identifier: PWYQT-4449
Pathway class: Cofactor, Prosthetic Group, Electron Carrier, and Vitamin Biosynthesis
Linked pathways: geranyl diphosphate -> geranyl diphosphate biosynthesis; all-trans-nonaprenyl diphosphate -> plastoquinol-9 biosynthesis I

Summary:
Supporting evidence for this pathway in Chlamydomonas reinhardtii: This pathway is on the list of Accept-If-Predicted Pathways, which includes pathways that are present widely throughout the plant kingdom. 

Summary from MetaCyc:
